Organism: Arabidopsis lyrata subsp. lyrata. Proteins placed by automatic annotation (unreviewed entries).

Sub-pathway: CTP from UDP
Step 2 of 2: CTP synthase (glutamine hydrolyzing) (EC 6.3.4.2). Genes: ARALYDRAFT_473316 (D7KFQ2), ARALYDRAFT_478626 (D7L0J1), ARALYDRAFT_669262 (D7LHQ2), ARALYDRAFT_904525 (D7LQ81), ARALYDRAFT_352427 (D7M1Y0), ARALYDRAFT_912011 (D7M445), ARALYDRAFT_914627 (D7MFK7)
  UTP + L-glutamine + ATP + H2O = CTP + L-glutamate + ADP + phosphate + 2 H(+) [RHEA:26426]

Not placed at a step:
Other members. Genes: ARALYDRAFT_676089 (D7KTS5), ARALYDRAFT_317804 (D7L8U8), ARALYDRAFT_898237 (D7L936)

Pathway: CTP biosynthesis via de novo pathway (pyrimidine metabolism) in Arabidopsis lyrata subsp. lyrata.
